Organism: Marinospirillum celere. Proteins placed by automatic annotation (unreviewed entries).

Sub-pathway: sulfite from sulfate
Step 1 of 3: sulfate adenylyltransferase (EC 2.7.7.4). Genes: cysN (SAMN05660443_1384, A0A1I1G3R3), cysD (SAMN05660443_1385, A0A1I1GAP0)
  sulfate + ATP + H(+) = adenosine 5'-phosphosulfate + diphosphate [RHEA:18133]

Pathway: hydrogen sulfide biosynthesis (sulfur metabolism) in Marinospirillum celere.
